One subsystem of Gut microbiome atlas model msp_1021, a genome-scale metabolic model of Clostridia bacterium CIM:MAG 232 (metagenomic species pangenome msp_1021): 3 reactions.
The model file names no subsystems; reactions are grouped by the subsystem or pathway that their identifiers have in BiGG, VMH, KEGG or MetaCyc, so a group may be only a fragment of its pathway.

- H2O + O2 + S → H+ + Sulfite in the cytosol. Sulfur:oxygen oxidoreductase (EC 1.13.11.18), no gene assigned.
- H2O + O2 + Sulfite → H2O2 + Sulfate + H+ in the cytosol. Sulfite:oxygen oxidoreductase (EC 1.8.3.1), no gene assigned.
- 3 NADPH + 4 H+ + Sulfite → 3 H2O + 3 NADP + H2S in the cytosol. hydrogen-sulfide:NADP+ oxidoreductase (EC 1.8.1.2, 1.8.2.2), no gene assigned.

Subsystem: Sulfur metabolism